Xylan degradation in Aspergillus bombycis

Class: Glycan degradation. Proteins placed by automatic annotation (unreviewed entries).

Other members. Genes: ABOM_008175 (A0A1F7ZTH8), ABOM_007587 (A0A1F7ZXM7), ABOM_002157 (A0A1F8A9B8), ABOM_003392 (A0A1F8A9H1), ABOM_004027 (A0A1F8AC97), ABOM_001572 (A0A1F8ADF2), ABOM_000725 (A0A1F8AFR8)
